# Homologous recombination - Macrococcus epidermidis
KEGG pathway mepi03440
Organism: Macrococcus epidermidis (Prokaryotes > Bacteria > Bacilli > Macrococcus)
Genes are placed on KEGG's reference pathway by orthology. The organism may not use every step.
Only part of this genome's gene assignments is listed here.
Class: Genetic Information Processing > Replication and repair

## Genes
  pnp (KFV12_06135): polyribonucleotide nucleotidyltransferase [K00962; EC 2.7.7.8]
  dnaB (KFV12_00095): replicative DNA helicase [K02314; EC 5.6.2.3]
  dnaG (KFV12_08360): DNA primase [K02316; EC 2.7.7.101]
  polA (KFV12_09230): DNA polymerase I [K02335; EC 2.7.7.7]
  KFV12_09290: DNA polymerase III subunit alpha [K02337; EC 2.7.7.7]
  dnaN (KFV12_00010): DNA polymerase III subunit beta [K02338; EC 2.7.7.7]
  holA (KFV12_08485): DNA polymerase III subunit delta [K02340; EC 2.7.7.7]
  KFV12_12980: DNA polymerase III subunit delta' [K02341; EC 2.7.7.7]
  KFV12_10820: 3'-5' exoribonuclease [K02342; EC 2.7.7.7]
  dnaX (KFV12_13055): DNA polymerase III subunit gamma/tau [K02343; EC 2.7.7.7]
  KFV12_01695: DNA topoisomerase III [K03169; EC 5.6.2.1]
  KFV12_09165: DnaD domain protein [K03346]
  ruvB (KFV12_08750): Holliday junction branch migration DNA helicase RuvB [K03551; EC 5.6.2.4]
  recA (KFV12_06195): recombination protein RecA [K03553]
  recX (KFV12_10680): regulatory protein [K03565]
  KFV12_08620: ATP-dependent RecD-like DNA helicase [K03581; EC 3.1.11.5]
  recO (KFV12_08380): DNA repair protein RecO (recombination protein O) [K03584]
  recF (KFV12_00040): DNA replication and repair protein RecF [K03629]
  recN (KFV12_08090): DNA repair protein RecN (Recombination protein N) [K03631]
  KFV12_03070: RecQ family ATP-dependent DNA helicase [K03654; EC 5.6.2.4]
  recQ (KFV12_03720): DNA helicase RecQ [K03654; EC 5.6.2.4]
  KFV12_07780: ATP-dependent DNA helicase RecQ [K03654; EC 5.6.2.4]
  recG (KFV12_05855): ATP-dependent DNA helicase RecG [K03655; EC 5.6.2.4]
  KFV12_06990: putative DNA binding domain-containing protein [K03655; EC 5.6.2.4]
  pcrA (KFV12_10935): DNA helicase PcrA [K03657; EC 5.6.2.4]
  KFV12_11185: AAA family ATPase [K03657; EC 5.6.2.4]
  recU (KFV12_07495): recombination protein U [K03700]
  KFV12_06065: PolC-type DNA polymerase III [K03763; EC 2.7.7.7]
  priA (KFV12_05720): primosomal protein N' [K04066; EC 5.6.2.4]
  recR (KFV12_13045): recombination protein RecR [K06187]
  recJ (KFV12_08715): single-stranded-DNA-specific exonuclease [K07462; EC 3.1.-.-]
  dnaI (KFV12_09160): primosomal protein DnaI [K11144]
  addA (KFV12_04480): helicase-exonuclease AddAB subunit AddA [K16898; EC 5.6.2.4, 3.1.-.-]
  addB (KFV12_04475): helicase-exonuclease AddAB subunit AddB [K16899; EC 5.6.2.4, 3.1.-.-]
